MapMan bin: Protein homeostasis > autophagy > phagophore expansion > ATG8/12-activating E1 protein (ATG7)
Species: Brachypodium distachyon
Database: MapMan bin assignment (PLAZA 5.0)
Identifier: 19.3.3.2
Parent bin: Protein homeostasis > autophagy > phagophore expansion

Genes assigned to this bin (1):
- LOC100826547 (ubiquitin-like modifier-activating enzyme atg7)
